Pathway: Pantothenate and CoA biosynthesis - Heyndrickxia oleronia
KEGG pathway bou00770
Organism: Heyndrickxia oleronia (Prokaryotes > Bacteria > Bacilli > Heyndrickxia)
Projected from a reference pathway through KEGG orthologs, so not all of it need apply to this organism.
Class: Metabolism > Metabolism of cofactors and vitamins

Pantothenate biosynthesis, valine/L-aspartate => pantothenate (module M00119, complete in this genome)
Step 1: L-Valine <=> 3-Methyl-2-oxobutanoic acid. L-Valine + 2-Oxoglutarate <=> 3-Methyl-2-oxobutanoic acid + L-Glutamate (R01214, EC 2.6.1.42). Catalysed by branched-chain amino acid aminotransferase: ilvE (I5818_19975), I5818_22610.
Step 2: 3-Methyl-2-oxobutanoic acid => 2-Dehydropantoate. 5,10-Methylenetetrahydrofolate + 3-Methyl-2-oxobutanoic acid + H2O <=> Tetrahydrofolate + 2-Dehydropantoate (R01226, EC 2.1.2.11). Catalysed by 3-methyl-2-oxobutanoate hydroxymethyltransferase: panB (I5818_10495).
Step 3: 2-Dehydropantoate <=> (R)-Pantoate. (R)-Pantoate + NADP+ <=> 2-Dehydropantoate + NADPH + H+ (R02472, EC 1.1.1.169). Catalysed by 2-dehydropantoate 2-reductase: I5818_05540, I5818_14260, I5818_16325.
Step 4: New starting compound: L-Aspartate => beta-Alanine. L-Aspartate <=> beta-Alanine + CO2 (R00489, EC 4.1.1.11). Catalysed by aspartate 1-decarboxylase: panD (I5818_10505).
Step 5: (R)-Pantoate + beta-Alanine => Pantothenate. ATP + (R)-Pantoate + beta-Alanine <=> AMP + Diphosphate + Pantothenate (R02473, EC 6.3.2.1). Catalysed by pantoate--beta-alanine ligase: I5818_10500.

Coenzyme A biosynthesis, pantothenate => CoA (module M00120, complete in this genome)
Step 1: Pantothenate => D-4'-Phosphopantothenate. ATP + Pantothenate <=> ADP + D-4'-Phosphopantothenate (R03018, EC 2.7.1.33). Catalysed by type III pantothenate kinase: I5818_00400.
Step 2: D-4'-Phosphopantothenate => (R)-4'-Phosphopantothenoyl-L-cysteine. CTP + D-4'-Phosphopantothenate + L-Cysteine <=> CMP + Diphosphate + (R)-4'-Phosphopantothenoyl-L-cysteine (R04231, EC 6.3.2.5). Catalysed by phosphopantothenoylcysteine decarboxylase / phosphopantothenate---cysteine ligase: coaBC (I5818_16075); phosphopantothenate---cysteine ligase (CTP): I5818_18445.
Step 3: (R)-4'-Phosphopantothenoyl-L-cysteine => Pantetheine 4'-phosphate. (R)-4'-Phosphopantothenoyl-L-cysteine <=> Pantetheine 4'-phosphate + CO2 (R03269, EC 4.1.1.36). Catalysed by phosphopantothenoylcysteine decarboxylase / phosphopantothenate---cysteine ligase: coaBC.
Step 4: Pantetheine 4'-phosphate <=> Dephospho-CoA. ATP + Pantetheine 4'-phosphate <=> Diphosphate + Dephospho-CoA (R03035, EC 2.7.7.3). Catalysed by pantetheine-phosphate adenylyltransferase: coaD (I5818_16395).
Step 5: Dephospho-CoA => CoA. ATP + Dephospho-CoA <=> ADP + CoA (R00130, EC 2.7.1.24). Catalysed by dephospho-CoA kinase: I5818_08295.

Pyrimidine degradation, uracil => beta-alanine, thymine => 3-aminoisobutanoate (module M00046, complete in this genome)
Step 1: Uracil <=> 5,6-Dihydrouracil. 5,6-Dihydrouracil + NAD+ <=> Uracil + NADH + H+ (R00977, EC 1.3.1.1). Catalysed by dihydropyrimidine dehydrogenase (NAD+) subunit PreT: I5818_13115; dihydropyrimidine dehydrogenase (NAD+) subunit PreA: preA (I5818_13110).
Step 2: 5,6-Dihydrouracil => 3-Ureidopropionate. 5,6-Dihydrouracil + H2O <=> 3-Ureidopropionate (R02269, EC 3.5.2.2). Catalysed by dihydropyrimidinase: hydA (I5818_13075).
Step 3: 3-Ureidopropionate => beta-Alanine. 3-Ureidopropionate + H2O <=> beta-Alanine + CO2 + Ammonia (R00905, EC 3.5.1.6). Catalysed by beta-ureidopropionase: I5818_13120.
Step 4: New starting compound: Thymine => (R)-5,6-Dihydrothymine. (R)-5,6-Dihydrothymine + NAD+ <=> Thymine + NADH + H+ (R11026, EC 1.3.1.1). Catalysed by dihydropyrimidine dehydrogenase (NAD+) subunit PreT: I5818_13115; dihydropyrimidine dehydrogenase (NAD+) subunit PreA: preA.
Step 5: (R)-5,6-Dihydrothymine => (R)-3-Ureidoisobutyrate. (R)-5,6-Dihydrothymine + H2O <=> (R)-3-Ureidoisobutyrate (R03055, EC 3.5.2.2). Catalysed by dihydropyrimidinase: hydA.
Step 6: (R)-3-Ureidoisobutyrate => (R)-3-Amino-2-methylpropanoate. (R)-3-Ureidoisobutyrate + H2O <=> (R)-3-Amino-2-methylpropanoate + CO2 + Ammonia (R04666, EC 3.5.1.6). Catalysed by beta-ureidopropionase: I5818_13120.

Further reactions
3-Aminopropanal => beta-Alanine. 3-Aminopropanal + NAD+ + H2O <=> beta-Alanine + NADH + H+ (R00904, EC 1.2.1.3). Catalysed by aldehyde dehydrogenase (NAD+): I5818_11200, I5818_12035, I5818_17975.
CoA + Apo-[acyl-carrier protein] => Acyl-carrier protein + Adenosine 3',5'-bisphosphate. CoA + Apo-[acyl-carrier protein] <=> Adenosine 3',5'-bisphosphate + Acyl-carrier protein (R01625, EC 2.7.8.7). Catalysed by holo-[acyl-carrier protein] synthase: I5818_24230.
Pyruvate => (S)-2-Acetolactate. (S)-2-Acetolactate + CO2 <=> 2 Pyruvate (R00226, EC 2.2.1.6). Catalysed by acetolactate synthase I/II/III large subunit: I5818_04050, ilvB (I5818_19965), I5818_20005, I5818_22170; acetolactate synthase I/III small subunit: ilvN (I5818_19960).
(S)-2-Acetolactate => (R)-2,3-Dihydroxy-3-methylbutanoate. (R)-2,3-Dihydroxy-3-methylbutanoate + NADP+ <=> (S)-2-Acetolactate + NADPH + H+ (R04439, EC 1.1.1.86). Catalysed by ketol-acid reductoisomerase: ilvC (I5818_19955).
(R)-2,3-Dihydroxy-3-methylbutanoate => 3-Methyl-2-oxobutanoic acid. (R)-2,3-Dihydroxy-3-methylbutanoate <=> 3-Methyl-2-oxobutanoic acid + H2O (R04441, EC 4.2.1.9). Catalysed by dihydroxy-acid dehydratase: ilvD (I5818_19970).
Pantetheine => Pantetheine 4'-phosphate. ATP + Pantetheine <=> ADP + Pantetheine 4'-phosphate (R02971, EC 2.7.1.33). Catalysed by type III pantothenate kinase: I5818_00400.
N-((R)-Pantothenoyl)-L-cysteine => (R)-4'-Phosphopantothenoyl-L-cysteine. ATP + N-((R)-Pantothenoyl)-L-cysteine <=> ADP + (R)-4'-Phosphopantothenoyl-L-cysteine (R04391, EC 2.7.1.33). Catalysed by type III pantothenate kinase: I5818_00400.

Modules complete in this genome
Valine/isoleucine biosynthesis, pyruvate => valine / 2-oxobutanoate => isoleucine (M00019)
Pyrimidine degradation, uracil => beta-alanine, thymine => 3-aminoisobutanoate (M00046)
Pantothenate biosynthesis, valine/L-aspartate => pantothenate (M00119)
Coenzyme A biosynthesis, pantothenate => CoA (M00120)
